One subsystem of AGORA2 Bacillus timonensis 10403023, a genome-scale metabolic model of Bacillus timonensis 10403023, version 2.01: 18 reactions and 21 genes.

1. 1,4-beta-D-Glucan glucohydrolase, EC 3.2.1.21
   cellobiose + H2O => 2 D-glucose  (cytosol)
   Genes: g.23344.CDS.1333 or g.23344.CDS.1079 or g.23344.CDS.1040

2. beta-glucosidase (methyl-alpha-D-glucoside), EC 3.2.1.21
   H2O + alpha-Methyl-D-glucoside <=> D-glucose + methanol  (cytosol)
   Genes: g.23344.CDS.1333 or g.23344.CDS.1079 or g.23344.CDS.1040

3. beta-glucosidase, EC 3.2.1.21
   H2O + beta-Methylglucoside <=> D-glucose + methanol  (cytosol)
   Genes: g.23344.CDS.1333 or g.23344.CDS.1040 or g.23344.CDS.1079

4. Maltodextrin glucosidase (dextrin), EC 3.2.1.20
   Dextrin + 5 H2O => 6 D-glucose  (cytosol)
   Genes: g.23344.CDS.4295

5. beta-fructofuranosidase, EC 3.2.1.26
   H2O + Sucrose 6-phosphate => D-Fructose + D-Glucose 6-phosphate  (cytosol)
   Genes: g.23344.CDS.3330 or g.23344.CDS.2166 or g.23344.CDS.3988 or g.23344.CDS.3178

6. 3 phospho D glyceroyl phosphate alpha D glucose 1 phosphate 6 phosphotransferase
   3-Phospho-D-glyceroyl phosphate + D-Glucose 1-phosphate <=> 3-Phospho-D-glycerate + Alpha-D-Glucose 1,6-bisphosphate  (cytosol)
   Genes: g.23344.CDS.3229

7. glycogen synthase (ADPGlc), EC 2.4.1.21
   ADP alpha-D-glucoside(2-) => ADP + Glycogen + H+  (cytosol)
   Genes: g.23344.CDS.941

8. Isomaltose 6-alpha-D-glucanohydrolase, EC 3.2.1.10
   H2O + Isomaltose, Brachiose => 2 D-glucose  (cytosol)
   Genes: g.23344.CDS.4295

9. Maltodextrin glucosidase (maltoheptaose), EC 3.2.1.1
   H2O + maltoheptaose => D-glucose + Maltohexaose  (cytosol)
   Genes: g.23344.CDS.4295

10. Maltodextrin glucosidase (maltohexaose), EC 3.2.1.1
   H2O + Maltohexaose => D-glucose + maltopentaose  (cytosol)
   Genes: g.23344.CDS.4295

11. Maltodextrin glucosidase (maltopentaose), EC 3.2.1.1
   H2O + maltopentaose => D-glucose + Maltotetraose  (cytosol)
   Genes: g.23344.CDS.4295

12. Maltodextrin glucosidase (maltotetraose), EC 3.2.1.1
   H2O + Maltotetraose => D-glucose + maltotriose  (cytosol)
   Genes: g.23344.CDS.4295

13. Maltodextrin Glucosidase (Maltotriose), EC 3.2.1.20
   H2O + maltotriose => D-glucose + Maltose  (cytosol)
   Genes: g.23344.CDS.4295

14. Alpha-Glucosidase, EC 3.2.1.20
   H2O + Maltose => 2 D-glucose  (cytosol)
   Genes: g.23344.CDS.4295 or (g.23344.CDS.2237 or g.23344.CDS.3005) or (g.23344.CDS.276 or g.23344.CDS.437)

15. maltose O-acetyltransferase, EC 2.3.1.79
   Acetyl-CoA + Maltose <=> Acetyl-maltose + CoA  (cytosol)
   Genes: g.23344.CDS.1039 or g.23344.CDS.3511

16. maltose trehalose isomerase, EC 5.4.99.16
   Trehalose <=> Maltose  (cytosol)
   Genes: g.23344.CDS.4445 or g.23344.CDS.2503 or g.23344.CDS.4456

17. trehalose-6-phosphate hydrolase, EC 3.2.1.93
   H2O + alpha,alpha-Trehalose 6-phosphate => D-Glucose 6-phosphate + D-glucose  (cytosol)
   Genes: g.23344.CDS.3736

18. Alpha, Alpha-Trehalase, EC 3.2.1.28
   H2O + Trehalose => 2 D-glucose  (cytosol)
   Genes: g.23344.CDS.4582

Genes: g.23344.CDS.1333, g.23344.CDS.1079, g.23344.CDS.1040, g.23344.CDS.4295, g.23344.CDS.3330, g.23344.CDS.2166, g.23344.CDS.3988, g.23344.CDS.3178, g.23344.CDS.3229, g.23344.CDS.941, g.23344.CDS.2237, g.23344.CDS.3005, g.23344.CDS.276, g.23344.CDS.437, g.23344.CDS.1039, g.23344.CDS.3511, g.23344.CDS.4445, g.23344.CDS.2503, g.23344.CDS.4456, g.23344.CDS.3736, g.23344.CDS.4582

Subsystem: Starch and sucrose metabolism